EMBL GEMs Cardinium endosymbiont cBtQ1 of Bemisia tabaci: Reactions with no subsystem
Organism: Cardinium endosymbiont cBtQ1 of Bemisia tabaci
7 reactions.

1. 3 hydroxyacyl CoA dehydrogenase  acetoacetyl CoA
   Acetoacetyl-CoA + H+ + Nicotinamide adenine dinucleotide - reduced <-> Nicotinamide adenine dinucleotide + S 3 Hydroxybutyryl CoA  (cytosol)

2. 3 hydroxyacyl CoA dehydratase  3 hydroxybutanoyl CoA
   S 3 Hydroxybutyryl CoA <-> Crotonoyl-CoA + H2O  (cytosol)

3. Hydroxymethylglutaryl CoA synthase (ir), EC 2.3.3.10
   Acetoacetyl-CoA + Acetyl-CoA + H2O -> Coenzyme A + H+ + Hydroxymethylglutaryl CoA  (cytosol)

4. Hydroxymethylglutaryl CoA reductase (ir), EC 1.1.1.34
   2 H+ + 2 Nicotinamide adenine dinucleotide phosphate - reduced + Hydroxymethylglutaryl CoA -> Coenzyme A + 2 Nicotinamide adenine dinucleotide phosphate + R Mevalonate  (cytosol)

5. KDOCT, EC 2.7.7.38
   CTP + 3-Deoxy-D-manno-2-octulosonate -> CMP-3-deoxy-D-manno-octulosonate + Diphosphate  (cytosol)

6. SCYSSL
   2 Reduced glutathione + S-Sulfo-L-cysteine <-> L-Cysteine + Oxidized glutathione + H+ + Sulfite  (cytosol)

7. Biomass reaction
   0.000215957 10-Formyltetrahydrofolate + 0.497466 L-Alanine + 0.000215957 S-Adenosyl-L-methionine + 0.286451 L-Arginine + 0.233442 L-Asparagine + 0.233442 L-Aspartate + 52.4155 ATP + 0.00504062 Calcium + 0.00504062 Chloride + 0.000557809 Coenzyme A + 9.68419e-05 Co2+ + 0.129292 CTP + 0.000686609 Cu2+ + 0.0886878 L-Cysteine + 0.0253397 DATP + 0.0261638 DCTP + 0.0261638 DGTP + 0.0253397 DTTP + 0.000215957 Flavin adenine dinucleotide oxidized + 0.00650293 Fe2+ + 0.00756142 Fe3+ + 0.254849 L-Glutamine + 0.254849 L-Glutamate + 0.59329 Glycine + 0.208303 GTP + 47.0666 H2O + 0.0917461 L-Histidine + 0.281354 L-Isoleucine + 0.189029 Potassium + 0.436303 L-Leucine + 0.332324 L-Lysine + 0.148832 L-Methionine + 0.00840103 Magnesium + 0.000215957 5,10-Methylenetetrahydrofolate + 0.000669178 Mn2+ + 9.68419e-05 Menaquinol 8 + 0.00177318 Nicotinamide adenine dinucleotide + 0.000432883 Nicotinamide adenine dinucleotide phosphate + 0.179414 L-Phenylalanine + 0.214074 L-Proline + 0.000215957 Pyridoxal 5'-phosphate + 0.000215957 Riboflavin + 0.208977 L-Serine + 0.004201 Sulfate + 0.000215957 5,6,7,8-Tetrahydrofolate + 0.000215957 Thiamine diphosphate + 0.245675 L-Threonine + 0.0550478 L-Tryptophan + 0.133541 L-Tyrosine + 0.0968419 Undecaprenyl-diphospho-N-acetylmuramoyl-(N-acetylglucosamine)-L-ala-D-glu-meso-2,6-diaminopimeloyl-D-ala-D-ala + 0.139553 UTP + 0.409798 L-Valine + 0.000330231 Zinc -> 52.2462 ADP + 52.2462 H+ + 52.242 Phosphate + 0.749462 Diphosphate  (cytosol)